# Protein biosynthesis > ribosome biogenesis > small ribosomal subunit (SSU) > SSU proteome > component RPS30

Organism: Chlamydomonas reinhardtii
Source: MapMan bin assignment (PLAZA 5.0)

Genes assigned to this bin (1):
- CHLRE_16g666301v5 (ribosomal protein S30)

Identifier: 17.1.3.1.32
Parent bin: Protein biosynthesis > ribosome biogenesis > small ribosomal subunit (SSU) > SSU proteome
